Cell division > cell cycle organisation > chromatin condensation > condensin I/II complex > condensin-I-specific components > component CAP-G
Lotus japonicus, MapMan bin assignment (MapMan store resource 543)

Identifier: 13.2.2.1.3.2
Parent bin: Cell division > cell cycle organisation > chromatin condensation > condensin I/II complex > condensin-I-specific components

Genes assigned to this bin (1):
- lotjagi6g1v0055400
